Organism: Dioscorea dumetorum
Source: MapMan bin assignment (PLAZA 5.0)

Genes assigned to this bin (1):
- DDU272G0122

MapMan bin: Cell cycle organisation > DNA replication > elongation > single-stranded-DNA binding RPA complex > component RPA3
Identifier: 13.2.3.5.3
Parent bin: Cell cycle organisation > DNA replication > elongation > single-stranded-DNA binding RPA complex
